TCA cycle in Natrinema J7-2

Genome GCF_000281695.1 (Euryarchaeota); 10 of 16 orthologous groups present.

- GltA, Citrate synthase (COG0372; EC 2.3.3.16): NJ7G_RS09235 (WP_014864232.1, 382 aa), NJ7G_RS12110 (WP_014864782.1, 377 aa), NJ7G_RS12115 (WP_049888540.1, 483 aa)
- AcnA, Aconitase A (COG1048; EC 4.2.1.3): NJ7G_RS10690 (WP_014864516.1, 657 aa)
- Icd, Isocitrate dehydrogenase (COG0538; EC 1.1.1.42): NJ7G_RS17695 (WP_008457004.1, 420 aa)
- LeuB, Isocitrate dehydrogenase (COG0473; EC 1.1.1.42): NJ7G_RS07440 (WP_014863879.1, 326 aa)
- SucD, Succinyl-CoA synthetase, alpha subunit (COG0074; EC 6.2.1.5): NJ7G_RS03555 (WP_008452089.1, 290 aa)
- SucC, Succinyl-CoA synthetase, beta subunit (COG0045; EC 6.2.1.5): NJ7G_RS03560 (WP_014863187.1, 383 aa)
- SdhA, Succinate dehydrogenase, flavoprotein subunit (COG1053; EC 1.3.5.1): NJ7G_RS14710 (WP_014865256.1, 612 aa)
- SdhB/FrdB, Succinate dehydrogenase, Fe-S protein subunit (COG0479; EC 1.3.5.1): NJ7G_RS14705 (WP_008459270.1, 290 aa)
- FumC, Fumarase hydratase, class II (COG0114; EC 4.2.1.2): NJ7G_RS12575 (WP_014864858.1, 471 aa)
- Mdh, Malate dehydrogenase (COG0039; EC 1.1.1.37): NJ7G_RS01745 (WP_049888056.1, 304 aa)
Not found in this genome: AcnB (COG1049), IcdM (COG2838), SucA (COG0567), TtdA (COG1951), FumA (COG1838), AllD (COG2055)
